Acetoin degradation in Thalassospira alkalitolerans

Class: Ketone degradation. Proteins placed by automatic annotation (unreviewed entries).

Other members. Genes: TALK_09110 (A0A1Y2LFE5)
